Organism: Zea mays
Source: MapMan bin assignment (PLAZA 5.0)

Poly(A)-specific ribonuclease (1):
LOC100383372

CCR4-NOT complex (13):
LOC103643788, LOC100502409, Zm00001eb223140, LOC100384257, LOC103653357, Zm00001eb417060, LOC103649602, LOC100381591, LOC100383837, LOC100381661, LOC100281429, LOC103647171, LOC100193927

MapMan bin: RNA processing > RNA surveillance > mRNA deadenylation-dependent decay > mRNA deadenylation
Identifier: 16.4.2.1
Parent bin: RNA processing > RNA surveillance > mRNA deadenylation-dependent decay
Child terms with annotated genes: RNA processing > RNA surveillance > mRNA deadenylation-dependent decay > mRNA deadenylation > poly(A)-specific ribonuclease (PARN) (1); RNA processing > RNA surveillance > mRNA deadenylation-dependent decay > mRNA deadenylation > CCR4-NOT complex (13)
